Protoporphyrin-IX biosynthesis in Phytoactinopolyspora halophila

Class: Porphyrin-containing compound metabolism. Proteins placed by automatic annotation (unreviewed entries).

Sub-pathway: 5-aminolevulinate from L-glutamyl-tRNA(Glu)
Step 1 of 2: glutamyl-tRNA reductase (EC 1.2.1.70). Genes: hemA (DPM12_13490, A0A329QL69)
  (S)-4-amino-5-oxopentanoate + tRNA(Glu) + NADP(+) = L-glutamyl-tRNA(Glu) + NADPH + H(+) [RHEA:12344]
Step 2 of 2: glutamate-1-semialdehyde 2,1-aminomutase (EC 5.4.3.8). Genes: hemL (DPM12_13465, A0A329QMC2)
  (S)-4-amino-5-oxopentanoate = 5-aminolevulinate [RHEA:14265]

Sub-pathway: coproporphyrinogen-III from 5-aminolevulinate
Step 1 of 4: porphobilinogen synthase (EC 4.2.1.24). Genes: DPM12_13475 (A0A329QN46)
  2 5-aminolevulinate = porphobilinogen + 2 H2O + H(+) [RHEA:24064]
Step 4 of 4: uroporphyrinogen decarboxylase (EC 4.1.1.37). Genes: hemE (DPM12_04805, A0A329QZP9)
  uroporphyrinogen III + 4 H(+) = coproporphyrinogen III + 4 CO2 [RHEA:19865]
